(S)-allantoin degradation in Paenibacillus rhizosphaerae

Class: Nitrogen metabolism. Proteins placed by automatic annotation (unreviewed entries).

Sub-pathway: allantoate from (S)-allantoin
Step 1 of 1: allantoinase (EC 3.5.2.5). Genes: allB (BK138_18230, A0A1R1EPN6)
  (S)-allantoin + H2O = allantoate + H(+) [RHEA:17029]
